Monoterpene biosynthesis

Organism: Erythranthe guttata
Source: Plant Reactome R-MGU-1119274; GO: monoterpene biosynthetic process (GO:0043693)

Inferred computationally, by protein orthology, from the curated rice pathway; names of forms and residue numbers follow that pathway's proteins.

Parent pathway: Secondary metabolism

Steps:

Step 1: (-)-(4S)-limonene synthase (plastid)
GPP → (-)-limonene + PPi
Location: plastid stroma
Catalyst: Homologues of exostosin family protein (LOC_OS01G01780.1), (4S)-limonene synthase activity (EC 4.2.3.16)
Where:
  GPP = geranyl diphosphate
  (-)-limonene = (4S)-limonene
  Homologues of exostosin family protein (LOC_OS01G01780.1) = any of Migut.A00209.1, Migut.A00208.1, Migut.E00839.1, Migut.J01115.1, Migut.A01128.1, Migut.K00518.1

Participating genes (6): Migut.A00208.1, Migut.A00209.1, Migut.A01128.1, Migut.E00839.1, Migut.J01115.1, Migut.K00518.1